Organism: Cucumis sativus L.
Source: MapMan bin assignment (PLAZA 5.0)

E1 subcomplex (2):
CsaV3_6G008320, CsaV3_1G032330

Dihydrolipoamide acetyltransferase component E2 (2):
CsaV3_5G034210, CsaV3_7G024120

Dihydrolipoamide component E3 (1):
CsaV3_6G022400

MapMan bin: Lipid metabolism > fatty acid biosynthesis > acetyl-CoA generation > plastidial pyruvate dehydrogenase complex
Identifier: 5.1.2.2
Parent bin: Lipid metabolism > fatty acid biosynthesis > acetyl-CoA generation
Child terms with annotated genes: Lipid metabolism > fatty acid biosynthesis > acetyl-CoA generation > plastidial pyruvate dehydrogenase complex > E1 pyruvate dehydrogenase subcomplex (2); Lipid metabolism > fatty acid biosynthesis > acetyl-CoA generation > plastidial pyruvate dehydrogenase complex > dihydrolipoamide acetyltransferase component E2 (2); Lipid metabolism > fatty acid biosynthesis > acetyl-CoA generation > plastidial pyruvate dehydrogenase complex > dihydrolipoamide dehydrogenase component E3 (1)
